DTTP biosynthesis in Sphingobacterium paucimobilis HER1398

Class: Pyrimidine metabolism. Proteins placed by automatic annotation (unreviewed entries).

Member: thymidylate synthase (EC 2.1.1.45). Genes: thyA (M472_19640, U2JD37)
  dUMP + (6R)-5,10-methylene-5,6,7,8-tetrahydrofolate = 7,8-dihydrofolate + dTMP [RHEA:12104]
